Amino acid metabolism > degradation > branched-chain amino acid > leucine > methylcrotonoyl-CoA carboxylase heterodimer
Setaria italica, MapMan bin assignment (PLAZA 5.0)

Identifier: 4.2.7.5.1
Parent bin: Amino acid metabolism > degradation > branched-chain amino acid > leucine
Child terms with annotated genes: Amino acid metabolism > degradation > branched-chain amino acid > leucine > methylcrotonoyl-CoA carboxylase heterodimer > subunit alpha (1); Amino acid metabolism > degradation > branched-chain amino acid > leucine > methylcrotonoyl-CoA carboxylase heterodimer > subunit beta (1)

Amino acid metabolism > degradation > branched-chain amino acid > leucine > methylcrotonoyl-CoA carboxylase heterodimer > subunit alpha (1):
Seita.3G382100

Amino acid metabolism > degradation > branched-chain amino acid > leucine > methylcrotonoyl-CoA carboxylase heterodimer > subunit beta (1):
- Seita.6G151000
